MapMan bin: RNA processing > mRNA silencing > miRNA pathway > miRNA nuclear export factor (HASTY)
Species: Gossypium hirsutum
Database: MapMan bin assignment (PLAZA 5.0)
Identifier: 16.9.2.5
Parent bin: RNA processing > mRNA silencing > miRNA pathway

Genes assigned to this bin (3):
- Gohir.A13G171600
- Gohir.D13G177400
- Gohir.D13G109200
